# Protein modification > phosphorylation > TKL protein kinase superfamily > protein kinase (PERK)

Organism: Miscanthus sinensis
Source: MapMan bin assignment (PLAZA 5.0)

Genes assigned to this bin (20):
- Misin01G424500
- Misin02G414000
- Misin04G042400
- Misin05G014400
- Misin05G099600
- Misin05G238700
- Misin05G265500
- Misin05G270300
- Misin06G002700
- Misin06G054200
- Misin06G213000
- Misin06G263400
- Misin16G201000
- Misin17G000400
- Misin17G094600
- Misin18G140000
- Misin19G141300
- MisinT008200
- MisinT184900
- MisinT358500

Identifier: 18.4.1.22
Parent bin: Protein modification > phosphorylation > TKL protein kinase superfamily
